Organism: Cucumis sativus. PlantSEED functional roles with their genes and reactions; genes were assigned by protein similarity to curated Arabidopsis enzymes.

Aspartate aminotransferase (EC 2.6.1.1)
  genes: Cucsa.207620.1, Cucsa.130390.1, Cucsa.311430.1, Cucsa.162690.1, Cucsa.097510.1
  2-Oxoglutarate + L-Tyrosine <=> L-Glutamate + p-hydroxyphenylpyruvate
  2-Oxoglutarate + L-Phenylalanine <=> L-Glutamate + Phenylpyruvate
  2-Oxoglutarate + L-Aspartate <=> L-Glutamate + Oxaloacetate
Histidinol-phosphate aminotransferase (EC 2.6.1.9)
  genes: Cucsa.240870.1
  2-Oxoglutarate + L-histidinol-phosphate <=> L-Glutamate + imidazole acetol-phosphate
  2-Oxoglutarate + L-Tyrosine <=> L-Glutamate + p-hydroxyphenylpyruvate
Glutamate--prephenate aminotransferase (EC 2.6.1.79)
  genes: Cucsa.097510.1
  2-Oxoglutarate + Pretyrosine <=> L-Glutamate + Prephenate
Prephenate dehydratase (EC 4.2.1.51)
  genes: Cucsa.200040.1, Cucsa.200050.1, Cucsa.385350.1, Cucsa.072650.1, Cucsa.045180.1, Cucsa.052640.1
  H+ + Prephenate => H2O + CO2 + Phenylpyruvate
Tyrosine aminotransferase (EC 2.6.1.5)
  genes: Cucsa.384930.1, Cucsa.122880.1
  2-Oxoglutarate + L-Tyrosine <=> L-Glutamate + p-hydroxyphenylpyruvate
Arogenate dehydratase (EC 4.2.1.91)
  genes: Cucsa.200040.1, Cucsa.200050.1, Cucsa.385350.1, Cucsa.072650.1, Cucsa.045180.1, Cucsa.052640.1
  H+ + Pretyrosine => H2O + CO2 + L-Phenylalanine
Arogenate dehydrogenase (EC 1.3.1.78)
  genes: Cucsa.132480.1
  NADP + Pretyrosine => NADPH + CO2 + L-Tyrosine
Chorismate mutase III (EC 5.4.99.5)
  genes: Cucsa.271530.1, Cucsa.158010.1, Cucsa.338470.1
  Chorismate => Prephenate

PlantSEED subsystem: Tyrosine and phenylalanine metabolism.
Class: Amino acids
MetaCyc pathways covered: L-tyrosine biosynthesis II; L-phenylalanine biosynthesis II; L-tyrosine biosynthesis I